pyruvate decarboxylation to acetyl CoA

Organism: Lactuca sativa
Source: LettuceCyc enzyme list, placed on PMN pathways by enzyme name (computationally predicted pathway/genome database)

Identifier: PYRUVDEHYD-PWY
Synonyms: pyruvate dehydrogenase complex; acetyl-CoA biosynthesis I (pyruvate dehydrogenase complex); pyruvic acid decarboxylation to acetyl CoA; pyruvate dehydrogenase system
Pathway class: Acetyl-CoA Biosynthesis; Carboxylic Acid Degradation
Part of: superpathway of acetyl-CoA biosynthesis; superpathway of cytosolic glycolysis (plants), pyruvate dehydrogenase and TCA cycle
Linked pathways: pyruvate -> Glycolysis; acetyl-CoA -> TCA cycle
Evidence in the reference record: experimental

Summary (from the reference record of this pathway):
General Information: 2-Oxo acid dehydrogenase complexes convert 2-oxo acids to the corresponding acyl-CoA derivatives in an irreversible reaction. Five members of this family are known at present, including the pyruvate dehydrogenase complex, the 2-oxoglutarate dehydrogenase complex, the branched-chain α-keto acid dehydrogenase complex, the glycine dehydrogenase complex, and the acetoin dehydrogenase complex. The 2-oxo acid dehydrogenase complexes share a common structure. They consist of three main components, namely a 2-oxo acid dehydrogenase (E1), a dihydrolipoamide acyltransferase (E2), and dihydrolipoamide dehydrogenase (E3). Plants have two forms of pyruvate dehydrogenase complex, one in the plastid and the other in the mitochondrion. The two complexes have distinct physiological roles. The plastid pyruvate dehydrogenase complex provides the main acetyl-CoA source for de novo fatty acid biosynthesis (fatty acid biosynthesis initiation I). The mitochondrial complex provides acetyl-CoA for the TCA cycle II (plants and fungi) cycle and NADH for oxidative phosphorylation. Both complexes are feedback inhibited by acetyl-CoA and NADH. However the two complexes differ in other aspects of enzyme characteristics. The mitochondrial complex but not the plastid one is regulated by phosphorylation. The plastid complex requires higher Mg2+ concentration and more alkaline pH for maximal enzyme activity [PMID 12631264].

Steps:
1. coenzyme A + a [pyruvate dehydrogenase E2 protein] N6-S-acetyldihydrolipoyl-L-lysine => acetyl-CoA + a [pyruvate dehydrogenase E2 protein] N6-dihydrolipoyl-L-lysine (EC 2.3.1.12; RXN0-1133)
   enzyme: lipoate acetyltransferase, encoded by LSAT_1_V5_GN_5_135560, LSAT_1_V5_GN_0_10961, LSAT_1_V5_GN_6_81860, LSAT_1_V5_GN_1_106501, LSAT_1_V5_GN_1_10500, LSAT_1_V5_GN_1_48120, LSAT_1_V5_GN_1_23661, LSAT_1_V5_GN_8_39180, LSAT_1_V5_GN_8_23980
   follows step 3
2. a [pyruvate dehydrogenase E2 protein] N6-dihydrolipoyl-L-lysine + NAD+ => a [pyruvate dehydrogenase E2 protein] N6-lipoyl-L-lysine + NADH + H+ (EC 1.8.1.4; RXN0-1132)
   enzyme: dihydrolipoamide dehydrogenase, encoded by LSAT_1_V5_GN_4_134540, LSAT_1_V5_GN_5_147281, LSAT_1_V5_GN_5_73601, LSAT_1_V5_GN_7_74640, LSAT_1_V5_GN_6_69280, LSAT_1_V5_GN_6_114321, LSAT_1_V5_GN_1_40281, LSAT_1_V5_GN_2_31840
3. pyruvate + a [pyruvate dehydrogenase E2 protein] N6-lipoyl-L-lysine + H+ => a [pyruvate dehydrogenase E2 protein] N6-S-acetyldihydrolipoyl-L-lysine + CO2 (EC 1.2.4.1; RXN0-1134)
   enzyme: pyruvate:[dihydrolipoyllysine-residue acetyltransferase]-lipoyllysine 2-oxidoreductase, encoded by LSAT_1_V5_GN_2_75740, LSAT_1_V5_GN_4_101, LSAT_1_V5_GN_0_11040, LSAT_1_V5_GN_7_86481, LSAT_1_V5_GN_6_23561, LSAT_1_V5_GN_7_28120, LSAT_1_V5_GN_6_49300, LSAT_1_V5_GN_3_140821, LSAT_1_V5_GN_3_31601, LSAT_1_V5_GN_3_49320, LSAT_1_V5_GN_8_146120, LSAT_1_V5_GN_8_92940, LSAT_1_V5_GN_8_101580, LSAT_1_V5_GN_4_29381

Genes (31): LSAT_1_V5_GN_5_135560, LSAT_1_V5_GN_0_10961, LSAT_1_V5_GN_6_81860, LSAT_1_V5_GN_1_106501, LSAT_1_V5_GN_1_10500, LSAT_1_V5_GN_1_48120, LSAT_1_V5_GN_1_23661, LSAT_1_V5_GN_8_39180, LSAT_1_V5_GN_8_23980, LSAT_1_V5_GN_4_134540, LSAT_1_V5_GN_5_147281, LSAT_1_V5_GN_5_73601, LSAT_1_V5_GN_7_74640, LSAT_1_V5_GN_6_69280, LSAT_1_V5_GN_6_114321, LSAT_1_V5_GN_1_40281, LSAT_1_V5_GN_2_31840, LSAT_1_V5_GN_2_75740, LSAT_1_V5_GN_4_101, LSAT_1_V5_GN_0_11040, LSAT_1_V5_GN_7_86481, LSAT_1_V5_GN_6_23561, LSAT_1_V5_GN_7_28120, LSAT_1_V5_GN_6_49300, LSAT_1_V5_GN_3_140821, LSAT_1_V5_GN_3_31601, LSAT_1_V5_GN_3_49320, LSAT_1_V5_GN_8_146120, LSAT_1_V5_GN_8_92940, LSAT_1_V5_GN_8_101580, LSAT_1_V5_GN_4_29381
